Beta-alanine metabolism in Proteus vulgaris CICC
Subsystem of AGORA2 Proteus vulgaris CICC, a genome-scale metabolic model of Proteus vulgaris CICC, version 2.01. It holds 4 reactions and 2 genes.
Reactions are grouped by the subsystem they have in other AGORA2 strains.

1. Aminobutyraldehyde Dehydrogenase (ABUTD), EC 1.2.1.-, 1.2.1.19, 1.2.1.3
   4-Aminobutanal + Water + Nicotinamide adenine dinucleotide => 4-Aminobutanoate + 2 proton + Nicotinamide adenine dinucleotide - reduced  (cytoplasm)
   Genes: Proteus_vulgaris_CICC__.RAST.CDS.2674

2. 4-Aminobutyraldehyde:nad[c]+ oxidoreductase (ABUTR), EC 1.2.1.3
   4-Aminobutanal + Water + Nicotinamide adenine dinucleotide phosphate <=> 4-Aminobutanoate + 2 proton + Nicotinamide adenine dinucleotide phosphate - reduced  (cytoplasm)
   Genes: Proteus_vulgaris_CICC__.RAST.CDS.2674

3. Aspartate 1-Decarboxylase (ASP1DC), EC 4.1.1.11, 4.1.1.15
   L-aspartate + proton => beta-alanine + Carbon dioxide  (cytoplasm)
   Genes: Proteus_vulgaris_CICC__.RAST.CDS.1708

4. Beta-Aminopropion Aldehyde:NAD+ Oxidoreductase (BAMPPALDOX)
   beta-Aminopropion aldehyde + Water + Nicotinamide adenine dinucleotide => beta-alanine + 2 proton + Nicotinamide adenine dinucleotide - reduced  (cytoplasm)
   Genes: Proteus_vulgaris_CICC__.RAST.CDS.2674

Genes: Proteus_vulgaris_CICC__.RAST.CDS.2674, Proteus_vulgaris_CICC__.RAST.CDS.1708